O-Antigen nucleotide sugar biosynthesis - Novosphingobium decolorationis
KEGG pathway ndr00541
Organism: Novosphingobium decolorationis (Prokaryotes > Bacteria > Alphaproteobacteria > Novosphingobium)
Derived from the reference map by orthology, which does not show that the pathway is active here.
Class: Metabolism > Glycan biosynthesis and metabolism

The O-antigen is a repetitive glycan polymer with a repeat unit of two to six sugar residues, and comprises the outermost and immunogenic domain of the lipopolysaccharide (map00540). Most of the sugar residues are derived from nucleotide sugars and the genes for their biosynthesis seem to be well conserved among Gram-negative bacterial species. They include UDP-sugars synthesized from Glc-1P via UDP-Glc or from GlcNAc-1P via UDP-GlcNAc, GDP-sugars synthesized from Fru-6P via GDP-Man, and dTDP-sugars and CDP-sugars synthesized from Glc-1P via dTDP-Glc and CDP-Glc, respectively. CMP-sugars are also synthesized from UDP-GlcNAc. The O-antigen nucleotide sugar biosynthesis genes often form gene clusters with glycosyltransferase genes and other processing genes such as for translocation and polymerization.

## GDP-D-Rha4N biosynthesis, Fru-6P => GDP-D-Rha4N (module M01006, complete in this genome)
1. D-Fructose 6-phosphate => D-Mannose 6-phosphate. D-Mannose 6-phosphate <=> D-Fructose 6-phosphate (R00772, EC 5.3.1.8). Catalysed by mannose-6-phosphate isomerase: HT578_08305; mannose-1-phosphate guanylyltransferase / mannose-6-phosphate isomerase: HT578_08310.
2. D-Mannose 6-phosphate <=> D-Mannose 1-phosphate (R01818, EC 5.4.2.8). Catalysed by phosphomannomutase: HT578_15480.
3. D-Mannose 1-phosphate <=> GDP-mannose. GTP + D-Mannose 1-phosphate <=> Diphosphate + GDP-mannose (R00885, EC 2.7.7.13). Catalysed by mannose-1-phosphate guanylyltransferase / mannose-6-phosphate isomerase: HT578_08310.
4. GDP-mannose => GDP-4-dehydro-6-deoxy-D-mannose. GDP-mannose <=> GDP-4-dehydro-6-deoxy-D-mannose + H2O (R00888, EC 4.2.1.47). Catalysed by GDPmannose 4,6-dehydratase: gmd (HT578_08425).
5. GDP-4-dehydro-6-deoxy-D-mannose => GDP-4-amino-4,6-dideoxy-alpha-D-mannose. GDP-4-amino-4,6-dideoxy-alpha-D-mannose + 2-Oxoglutarate <=> GDP-4-dehydro-6-deoxy-D-mannose + L-Glutamate (R10460, EC 2.6.1.102). Catalysed by perosamine synthetase: HT578_08650.

## UDP-ManNAcA biosynthesis, UDP-GlcNAc => UDP-ManNAcA (module M01014, complete in this genome)
1. UDP-N-acetyl-alpha-D-glucosamine <=> UDP-N-acetyl-D-mannosamine (R00420, EC 5.1.3.14). Catalysed by UDP-N-acetylglucosamine 2-epimerase (non-hydrolysing): wecB (HT578_17455).
2. UDP-N-acetyl-D-mannosamine => UDP-N-acetyl-D-mannosaminouronate. UDP-N-acetyl-D-mannosamine + 2 NAD+ + H2O <=> UDP-N-acetyl-D-mannosaminouronate + 2 NADH + 2 H+ (R03317, EC 1.1.1.336). Catalysed by UDP-N-acetyl-D-mannosaminuronic acid dehydrogenase: wecC (HT578_17450).

## CDP-Abe biosynthesis, Glc-1P => CDP-Abe (module M01030, partly present)
1. D-Glucose 1-phosphate <=> CDP-glucose. CTP + D-Glucose 1-phosphate <=> Diphosphate + CDP-glucose (R00956, EC 2.7.7.33). Catalysed by glucose-1-phosphate cytidylyltransferase: rfbF (HT578_04925).
2. CDP-glucose => CDP-4-dehydro-6-deoxy-D-glucose. CDP-glucose <=> CDP-4-dehydro-6-deoxy-D-glucose + H2O (R02426, EC 4.2.1.45). Catalysed by CDP-glucose 4,6-dehydratase: rfbG (HT578_04930).
3. CDP-4-dehydro-6-deoxy-D-glucose => CDP-4-dehydro-3,6-dideoxy-D-glucose. Reaction R03391 or R03392. No gene is listed for this step.
4. CDP-4-dehydro-3,6-dideoxy-D-glucose => CDP-abequose. Reaction R08711. No gene is listed for this step.

## Further reactions
* UDP-glucose => UDP-glucuronate. UDP-glucose + H2O + 2 NAD+ <=> UDP-glucuronate + 2 NADH + 2 H+ (R00286, EC 1.1.1.22). Catalysed by UDPglucose 6-dehydrogenase: HT578_09935.
* dTDP-glucose => dTDP-4-oxo-6-deoxy-D-glucose. dTDP-glucose <=> dTDP-4-oxo-6-deoxy-D-glucose + H2O (R06513, EC 4.2.1.46). Catalysed by dTDP-glucose 4,6-dehydratase: HT578_04945.
* GDP-4-dehydro-6-deoxy-D-mannose => GDP-L-fucose. GDP-L-fucose + NADP+ <=> GDP-4-dehydro-6-deoxy-D-mannose + NADPH + H+ (R05692, EC 1.1.1.271). Catalysed by GDP-L-fucose synthase: HT578_08335.
* D-Glucose 1-phosphate <=> UDP-glucose. UTP + D-Glucose 1-phosphate <=> Diphosphate + UDP-glucose (R00289, EC 2.7.7.9). Catalysed by UTP--glucose-1-phosphate uridylyltransferase: HT578_12405.
* N-Acetyl-alpha-D-glucosamine 1-phosphate => UDP-N-acetyl-alpha-D-glucosamine. UTP + N-Acetyl-alpha-D-glucosamine 1-phosphate <=> Diphosphate + UDP-N-acetyl-alpha-D-glucosamine (R00416, EC 2.7.7.23). Catalysed by bifunctional UDP-N-acetylglucosamine pyrophosphorylase / glucosamine-1-phosphate N-acetyltransferase: glmU (HT578_20160).

## Other genes on the map
* HT578_08370: NAD(P)-dependent oxidoreductase [K01784; EC 5.1.3.2]
* galE (HT578_08420): UDP-glucose 4-epimerase GalE [K01784; EC 5.1.3.2]
* HT578_08275: NAD-dependent epimerase/dehydratase family protein [K08679; EC 5.1.3.6]

## Compounds on the reference map, across all species
UDP-glucose; UDP-N-acetyl-alpha-D-glucosamine; UDP-alpha-D-galactose; D-Fructose 6-phosphate; GDP-mannose; D-Glucose 1-phosphate; CMP-N-acetylneuraminate; UDP-glucuronate; UDP-N-acetyl-D-galactosamine; N-Acetylneuraminate; D-Mannose 6-phosphate; GDP-L-fucose; CDP-glucose; UDP-D-galacturonate; D-Mannose 1-phosphate; N-Acetyl-D-mannosamine; dTDP-4-dehydro-beta-L-rhamnose; dTDP-glucose; UDP-N-acetyl-D-mannosamine; CDP-4-dehydro-6-deoxy-D-glucose; GDP-4-dehydro-6-deoxy-D-mannose; CDP-abequose; UDP-L-iduronate; GDP-6-deoxy-D-talose; GDP-6-deoxy-D-mannose; dTDP-6-deoxy-beta-L-talose; dTDP-L-rhamnose; CDP-3,6-dideoxy-D-glucose; CDP-3,6-dideoxy-D-mannose; UDP-alpha-D-galactofuranose; dTDP-4-amino-4,6-dideoxy-D-glucose; CDP-4-dehydro-3,6-dideoxy-D-glucose; dTDP-4-amino-4,6-dideoxy-D-galactose; N-Acetyl-alpha-D-glucosamine 1-phosphate; UDP-N-acetyl-2-amino-2-deoxy-D-glucuronate; UDP-2-acetamido-4-dehydro-2,6-dideoxyglucose; UDP-2-acetamido-4-amino-2,4,6-trideoxy-alpha-D-glucose; dTDP-4-acetamido-4,6-dideoxy-D-glucose; UDP-N-acetyl-D-mannosaminouronate; dTDP-D-fucose; dTDP-4-oxo-6-deoxy-D-glucose; dTDP-3-oxo-6-deoxy-D-glucose; dTDP-3-amino-3,6-dideoxy-D-glucose; UDP-N-acetyl-D-galactosaminuronic acid; CDP-4-dehydro-3,6-dideoxy-D-glucose epimer; CDP-ascarylose; UDP-2,3-diacetamido-2,3-dideoxy-alpha-D-glucuronate; UDP-2,3-diacetamido-2,3-dideoxy-alpha-D-mannuronate; UDP-2-acetamido-2,6-dideoxy-beta-L-arabino-hexos-4-ulose; dTDP-3-amino-3,6-dideoxy-alpha-D-galactopyranose; dTDP-3-dehydro-6-deoxy-alpha-D-galactopyranose; UDP-4-amino-4,6-dideoxy-N-acetyl-beta-L-altrosamine; UDP-2,4-bis(acetamido)-2,4,6-trideoxy-beta-L-altropyranose; 2,4-Bis(acetamido)-2,4,6-trideoxy-beta-L-altropyranose; Pseudaminic acid; CMP-pseudaminic acid; dTDP-3-acetamido-3,6-dideoxy-alpha-D-galactopyranose; UDP-2-acetamido-3-amino-2,3-dideoxy-alpha-D-glucuronate; UDP-2-acetamido-2-deoxy-alpha-D-ribo-hex-3-uluronate; dTDP-4-acetamido-4,6-dideoxy-alpha-D-galactose; GDP-4-dehydro-3,6-dideoxy-alpha-D-mannose; GDP-beta-L-colitose; GDP-4-amino-4,6-dideoxy-alpha-D-mannose; GDP-4-acetamido-4,6-dideoxy-alpha-D-mannose; dTDP-alpha-D-fucofuranose; UDP-2-acetamido-2,6-dideoxy-beta-L-talose; UDP-2-acetamido-2,6-dideoxy-beta-L-lyxo-4-hexulose; UDP-N-acetyl-beta-L-fucosamine; UDP-2-acetamido-2-deoxy-alpha-D-galacturonamide; UDP-2,3-dideoxy-2-acetamido-3-acetamidino-alpha-D-mannuronic acid; UDP-2-acetamido-4-(D-alanylamino)-2,4,6-trideoxy-alpha-D-glucopyranose; UDP-2-acetamido-4-(D-alanylamino)-2,4,6-trideoxy-alpha-D-mannopyranose; 2-Acetamido-4-(D-alanylamino)-2,4,6-trideoxy-D-mannopyranose; 5-N-Acetyl-7-N-(D-alanyl)-legionaminic acid; CMP-5-N-acetyl-7-N-(D-alanyl)-legionaminic acid; UDP-2,4-diacetamido-2,4,6-trideoxy-beta-L-idose; UDP-2,4-diacetamido-2,4,6-trideoxy-beta-L-gulose; 2,4-Diacetamido-2,4,6-trideoxy-beta-L-gulose; 5,7-Diacetamido-3,5,7,9-tetradeoxy-L-glycero-D-galacto-non-2-ulosonic acid; CMP-5,7-diacetamido-3,5,7,9-tetradeoxy-L-glycero-D-galacto-non-2-ulosonic acid; dTDP-3-acetamido-3,6-dideoxy-alpha-D-glucose; UDP-2-acetamido-2,6-dideoxy-beta-L-mannose; UDP-2-acetamido-2,6-dideoxy-beta-L-glucose; UDP-2-acetamido-2,6-dideoxy-alpha-D-galactose; UDP-2-acetamido-2,6-dideoxy-alpha-D-glucose; UDP-2,6-dideoxy-2-acetamidino-beta-L-galactose; UDP-4-amino-4,6-dideoxy-N-acetyl-beta-L-idosamine; GDP-N-formyl-alpha-D-perosamine; UDP-2-acetamido-4-amino-2,4,6-trideoxy-D-galactose; UDP-2-acetamido-2-deoxy-L-altruronic acid

## Modules complete in this genome
* GDP-L-Fuc biosynthesis, GDP-Man => GDP-L-Fuc (M01016)
* GDP-D-Rha4N biosynthesis, Fru-6P => GDP-D-Rha4N (M01006)
* UDP-ManNAcA biosynthesis, UDP-GlcNAc => UDP-ManNAcA (M01014)

## Related pathways
* Amino sugar and nucleotide sugar metabolism
